L-tryptophan biosynthesis in Stenotrophomonas tumulicola

Class: Amino-acid biosynthesis. Proteins placed by automatic annotation (unreviewed entries).

Sub-pathway: L-tryptophan from chorismate
Step 1 of 5: anthranilate synthase (EC 4.1.3.27). Genes: trpE (H4O11_10855, A0A7W3FMI4)
  chorismate + L-glutamine = anthranilate + pyruvate + L-glutamate + H(+) [RHEA:21732]
Step 2 of 5: anthranilate phosphoribosyltransferase (EC 2.4.2.18). Genes: trpD (H4O11_10865, A0A7W3IJ56)
  N-(5-phospho-beta-D-ribosyl)anthranilate + diphosphate = 5-phospho-alpha-D-ribose 1-diphosphate + anthranilate [RHEA:11768]
Step 3 of 5: phosphoribosylanthranilate isomerase (EC 5.3.1.24). Genes: trpF (H4O11_11700, A0A7W3FMU5)
  N-(5-phospho-beta-D-ribosyl)anthranilate = 1-(2-carboxyphenylamino)-1-deoxy-D-ribulose 5-phosphate [RHEA:21540]
Step 4 of 5: indole-3-glycerol-phosphate synthase (EC 4.1.1.48). Genes: trpC (H4O11_10870, A0A7W3IHS3)
  1-(2-carboxyphenylamino)-1-deoxy-D-ribulose 5-phosphate + H(+) = (1S,2R)-1-C-(indol-3-yl)glycerol 3-phosphate + CO2 + H2O [RHEA:23476]
Step 5 of 5: tryptophan synthase (EC 4.2.1.20). Genes: trpB (H4O11_11710, A0A7W3FN35), trpA (H4O11_11715, A0A7W3FNH9)
  (1S,2R)-1-C-(indol-3-yl)glycerol 3-phosphate + L-serine = D-glyceraldehyde 3-phosphate + L-tryptophan + H2O [RHEA:10532]
